One subsystem of EMBL GEMs Stenotrophomonas acidaminiphila ZAC14D2 NAIMI4 2, a genome-scale metabolic model of Stenotrophomonas acidaminiphila ZAC14D2 NAIMI4 2: 16 reactions and 17 genes.
The model file names no subsystems; reactions are grouped by the subsystem or pathway that their identifiers have in BiGG, VMH, KEGG or MetaCyc, so a group may be only a fragment of its pathway.

1. Alcohol dehydrogenase (ethanol, NADP), EC 1.1.1.1, 1.1.1.184, 1.1.1.2
   Ethanol + NADP+ <-> Acetaldehyde + H+ + NADPH  (cytosol)
   Genes: WP_054665440.1

2. Enolase, EC 4.2.1.11
   D-Glycerate 2-phosphate <-> H2O + Phosphoenolpyruvate  (cytosol)
   Genes: WP_054664751.1

3. Pyruvate kinase, EC 2.7.1.40
   ADP + H+ + Phosphoenolpyruvate -> ATP + Pyruvate  (cytosol)
   Genes: WP_054663680.1 or WP_054667312.1

4. Phosphoenolpyruvate synthase, EC 2.7.9.2
   ATP + H2O + Pyruvate -> AMP + 2 H+ + Phosphoenolpyruvate + Phosphate  (cytosol)
   Genes: WP_054665381.1

5. Hexokinase (D-glucose:ATP), EC 2.7.1.2
   ATP + D-Glucose -> ADP + D-Glucose 6-phosphate + H+  (cytosol)
   Genes: WP_054665175.1 or WP_054665675.1

6. Glucose-6-phosphate isomerase, EC 5.3.1.9
   D-Glucose 6-phosphate <-> D-Fructose 6-phosphate  (cytosol)
   Genes: WP_054666415.1

7. Fructose 6-phosphate aldolase, EC 4.1.2
   D-Fructose 6-phosphate <-> Dihydroxyacetone + Glyceraldehyde 3-phosphate  (cytosol)

8. Glyceraldehyde-3-phosphate dehydrogenase, EC 1.2.1.59
   Glyceraldehyde 3-phosphate + NAD+ + Phosphate <-> 3-Phospho-D-glyceroyl phosphate + H+ + NADH  (cytosol)
   Genes: WP_054668756.1

9. Phosphoglycerate kinase, EC 2.7.2.3
   3-Phospho-D-glycerate + ATP <-> 3-Phospho-D-glyceroyl phosphate + ADP  (cytosol)
   Genes: WP_054667316.1

10. Triose-phosphate isomerase, EC 5.3.1.1
   Dihydroxyacetone phosphate <-> Glyceraldehyde 3-phosphate  (cytosol)
   Genes: WP_054664843.1

11. Phosphofructokinase, EC 2.7.1.11
   ATP + D-Fructose 6-phosphate -> ADP + D-Fructose 1,6-bisphosphate + H+  (cytosol)
   Genes: WP_054667434.1

12. Fructose-bisphosphatase, EC 3.1.3.11
   D-Fructose 1,6-bisphosphate + H2O -> D-Fructose 6-phosphate + Phosphate  (cytosol)
   Genes: F0P95_RS03800

13. Phosphoglycerate mutase, EC 5.4.2.12
   D-Glycerate 2-phosphate <-> 3-Phospho-D-glycerate  (cytosol)
   Genes: WP_054663450.1 or gpmA or F0P95_RS01055

14. Glycogen phosphorylase
   Glycogen + Phosphate -> D-Glucose 1-phosphate  (cytosol)

15. Glucose-1-phosphate adenylyltransferase, EC 2.7.7.27
   ATP + D-Glucose 1-phosphate + H+ -> ADPglucose + Diphosphate  (cytosol)
   Genes: WP_054666275.1

16. Glycogen synthase (ADPGlc), EC 2.4.1.21
   ADPglucose -> ADP + Glycogen + H+  (cytosol)

Genes: WP_054665440.1, WP_054664751.1, F0P95_RS03800, WP_054668756.1, WP_054666275.1, WP_054665175.1, WP_054665675.1, WP_054667434.1, WP_054666415.1, WP_054667316.1, WP_054663450.1, gpmA, F0P95_RS01055, WP_054665381.1, WP_054663680.1, WP_054667312.1, WP_054664843.1

Subsystem: Glycolysis / Gluconeogenesis